Organism: Vibrio parahaemolyticus RIMD 2210633 RIMD 2210633 sub RIMD 2210633, genome GCF_000196095.1 (Gammaproteobacteria); 10 of 12 orthologous groups of one pathway present.

- MetL1, Aspartate kinase (COG0527; EC 2.7.2.4): VP_RS02360 (WP_005479590.1, 819 aa), VP_RS08280 (WP_005464554.1, 474 aa), VP_RS12400 (WP_005478552.1, 395 aa), VP_RS13320 (WP_005480997.1, 450 aa), VP_RS13570 (WP_005465137.1, 802 aa)
  L-aspartate + ATP = 4-phospho-L-aspartate + ADP
- Asd, Aspartate-semialdehyde dehydrogenase (COG0136; EC 1.2.1.11): VP_RS10325 (WP_005479551.1, 371 aa), VP_RS10645 (WP_005460137.1, 337 aa)
  L-aspartate 4-semialdehyde + phosphate + NADP(+) = 4-phospho-L-aspartate + NADPH + H(+)
- DapA, 4-hydroxy-tetrahydrodipicolinate synthase (COG0329; EC 4.3.3.7): VP_RS06480 (WP_005454899.1, 304 aa), VP_RS11030 (WP_005481116.1, 292 aa)
  L-aspartate 4-semialdehyde + pyruvate = (2S,4S)-4-hydroxy-2,3,4,5-tetrahydrodipicolinate + H2O + H(+)
- DapB, 4-hydroxy-tetrahydrodipicolinate reductase (COG0289; EC 1.17.1.8): VP_RS02240 (WP_005461189.1, 269 aa)
  (1) (S)-2,3,4,5-tetrahydrodipicolinate + NAD(+) + H2O = (2S,4S)-4-hydroxy-2,3,4,5-tetrahydrodipicolinate + NADH + H(+). (2) (S)-2,3,4,5-tetrahydrodipicolinate + NADP(+) + H2O = (2S,4S)-4-hydroxy-2,3,4,5-tetrahydrodipicolinate + NADPH + H(+)
- DapD, Tetrahydrodipicolinate N-succinyltransferase (COG2171; EC 2.3.1.117): VP_RS00985 (WP_005481407.1, 211 aa), VP_RS11560 (WP_005456577.1, 343 aa)
  (S)-2,3,4,5-tetrahydrodipicolinate + succinyl-CoA + H2O = (S)-2-succinylamino-6-oxoheptanedioate + CoA
- DapF, Diaminopimelate epimerase (COG0253; EC 5.1.1.7): VP_RS14765 (WP_005459097.1, 276 aa)
  (2S,6S)-2,6-diaminopimelate = meso-2,6-diaminopimelate
- LysA, Diaminopimelate decarboxylase (COG0019; EC 4.1.1.20): VP_RS09425 (WP_005483192.1, 377 aa), VP_RS14770 (WP_005459130.1, 417 aa), VP_RS23115 (WP_005460650.1, 400 aa)
  meso-2,6-diaminopimelate + H(+) = L-lysine + CO2
- ARO8, 2-aminoadipate aminotransferase (COG1167; EC 2.6.1.39): VP_RS09215 (WP_005458040.1, 463 aa), VP_RS15815 (WP_005482870.1, 478 aa), VP_RS17150 (WP_005464060.1, 382 aa), VP_RS20610 (WP_005493663.1, 477 aa), VP_RS21095 (WP_005477085.1, 478 aa)
  L-2-aminoadipate + 2-oxoglutarate = 2-oxoadipate + L-glutamate
- LysX, LysW-2-aminoadipate ligase (COG0189; EC 6.3.2.43): VP_RS12700 (WP_005482451.1, 316 aa), VP_RS16120 (WP_005459235.1, 301 aa)
  [amino-group carrier protein]-C-terminal-L-glutamate + L-2-aminoadipate + ATP = [amino-group carrier protein]-C-terminal-N-(1,4-dicarboxybutan-1-yl)-L-glutamine + ADP + phosphate + H(+)
- Saccharopine reductase, EC 1.5.1.10 (COG1748): VP_RS09430 (WP_005483247.1, 417 aa)
Not found in this genome: AbgB (COG1473), Lys2b (COG3320)

Pathway or system: Lysine biosynthesis.
